A KEGG organism pathway
Organism: Photobacterium piscicola (Prokaryotes > Bacteria > other Gammaproteobacteria > Photobacterium)
The steps and any description are KEGG's general ones. This genome's genes are matched to them by orthology.
Only part of this genome's gene assignments is listed here.

[Reactions]
  Acetyl-CoA => Malonyl-CoA. ATP + Acetyl-CoA + HCO3- <=> ADP + Orthophosphate + Malonyl-CoA (R00742, EC 6.4.1.2). Catalysed by acetyl-CoA carboxylase, biotin carboxylase subunit: accC (ACJZU6_00530); acetyl-CoA carboxylase carboxyl transferase subunit beta: accD (ACJZU6_06030); acetyl-CoA carboxylase biotin carboxyl carrier protein: accB (ACJZU6_00525).
  Succinate <=> Fumarate. Quinone + Succinate <=> Hydroquinone + Fumarate (R02164, EC 1.3.5.1). Catalysed by succinate dehydrogenase flavoprotein subunit: sdhA (ACJZU6_11625); succinate dehydrogenase cytochrome b subunit: sdhC (ACJZU6_11635); succinate dehydrogenase membrane anchor subunit: sdhD (ACJZU6_11630); succinate dehydrogenase flavoprotein subunit: frdA (ACJZU6_00425); succinate dehydrogenase iron-sulfur subunit: ACJZU6_00430; succinate dehydrogenase subunit C: frdC (ACJZU6_00435); succinate dehydrogenase subunit D: frdD (ACJZU6_00440).
  Phosphoenolpyruvate => Oxaloacetate. Orthophosphate + Oxaloacetate <=> H2O + Phosphoenolpyruvate + CO2 (R00345, EC 4.1.1.31). Catalysed by phosphoenolpyruvate carboxylase: ppc (ACJZU6_02705).
  Oxaloacetate => (S)-Malate. (S)-Malate + NAD+ <=> Oxaloacetate + NADH + H+ (R00342, EC 1.1.1.37). Catalysed by malate dehydrogenase: mdh (ACJZU6_14510).
  Succinate => Succinyl-CoA. ATP + Succinate + CoA <=> ADP + Orthophosphate + Succinyl-CoA (R00405, EC 6.2.1.5). Catalysed by succinyl-CoA synthetase alpha subunit: sucD (ACJZU6_11600); succinyl-CoA synthetase beta subunit: sucC (ACJZU6_11605).
  2-Oxoglutarate => Isocitrate. Isocitrate + NADP+ <=> 2-Oxoglutarate + CO2 + NADPH + H+ (R00267, EC 1.1.1.42). Catalysed by isocitrate dehydrogenase: icd (ACJZU6_06590).
  Isocitrate => cis-Aconitate. Isocitrate <=> cis-Aconitate + H2O (R01900, EC 4.2.1.3). Catalysed by aconitate hydratase 2 / 2-methylisocitrate dehydratase: acnB (ACJZU6_03675).
  cis-Aconitate => Citrate. Citrate <=> cis-Aconitate + H2O (R01325, EC 4.2.1.3). Catalysed by aconitate hydratase 2 / 2-methylisocitrate dehydratase: acnB.
  CO2 => Formate. CO2 + Hydrogen <=> Formate (R12754, EC 1.17.98.5). Catalysed by formate dehydrogenase (hydrogenase) / hydrogen-dependent carbon dioxide reductase: fdhF (ACJZU6_17345).
  10-Formyltetrahydrofolate => 5,10-Methenyltetrahydrofolate. 5,10-Methenyltetrahydrofolate + H2O <=> 10-Formyltetrahydrofolate + H+ (R01655, EC 3.5.4.9). Catalysed by methylenetetrahydrofolate dehydrogenase (NADP+) / methenyltetrahydrofolate cyclohydrolase: folD (ACJZU6_06075).
  5,10-Methenyltetrahydrofolate => 5,10-Methylenetetrahydrofolate. 5,10-Methylenetetrahydrofolate + NADP+ <=> 5,10-Methenyltetrahydrofolate + NADPH (R01220, EC 1.5.1.5). Catalysed by methylenetetrahydrofolate dehydrogenase (NADP+) / methenyltetrahydrofolate cyclohydrolase: folD.
  Acetyl-CoA <=> Acetyl phosphate. Acetyl-CoA + Orthophosphate <=> CoA + Acetyl phosphate (R00230, EC 2.3.1.8). Catalysed by phosphate acetyltransferase: pta (ACJZU6_05555).
  Acetate => Acetyl-CoA. ATP + Acetate + CoA <=> AMP + Diphosphate + Acetyl-CoA (R00235, EC 6.2.1.1). Catalysed by acetyl-CoA synthetase: acs (ACJZU6_00515).

Name of this pathway: Carbon fixation pathways in prokaryotes - Photobacterium piscicola
KEGG pathway ppil00720
Class: Metabolism > Energy metabolism

[Modules complete in this genome]
  Phosphate acetyltransferase-acetate kinase pathway, acetyl-CoA => acetate (M00579)
